Organism: Metabacillus harenarius. Proteins placed by automatic annotation (unreviewed entries).

Sub-pathway: chorismate from D-erythrose 4-phosphate and phosphoenolpyruvate
Step 2 of 7: 3-dehydroquinate synthase (EC 4.2.3.4). Genes: aroB (A9C19_07490, A0A1L3MQJ2)
  7-phospho-2-dehydro-3-deoxy-D-arabino-heptonate = 3-dehydroquinate + phosphate [RHEA:21968]
Step 3 of 7: 3-dehydroquinate dehydratase (EC 4.2.1.10). Genes: aroQ (A9C19_06580, A0A1L3MQ20)
  3-dehydroquinate = 3-dehydroshikimate + H2O [RHEA:21096]
Step 4 of 7: shikimate dehydrogenase (NADP(+)) (EC 1.1.1.25). Genes: aroE (A9C19_05865, A0A1L3MPM9)
  shikimate + NADP(+) = 3-dehydroshikimate + NADPH + H(+) [RHEA:17737]
Step 5 of 7: shikimate kinase (EC 2.7.1.71). Genes: aroK (A9C19_06390, A0A1L3MPZ2)
  shikimate + ATP = 3-phosphoshikimate + ADP + H(+) [RHEA:13121]
Step 6 of 7: 3-phosphoshikimate 1-carboxyvinyltransferase (EC 2.5.1.19). Genes: aroA (A9C19_07545, A0A1L3MQN4)
  3-phosphoshikimate + phosphoenolpyruvate = 5-O-(1-carboxyvinyl)-3-phosphoshikimate + phosphate [RHEA:21256]
Step 7 of 7: chorismate synthase (EC 4.2.3.5). Genes: aroC (A9C19_07485, A0A1L3MQH5)
  5-O-(1-carboxyvinyl)-3-phosphoshikimate = chorismate + phosphate [RHEA:21020]

Pathway: chorismate biosynthesis (metabolic intermediate biosynthesis) in Metabacillus harenarius.
